A KEGG organism pathway
Organism: Massilia forsythiae (Prokaryotes > Bacteria > Betaproteobacteria > Massilia)
Derived from the reference map by orthology, which does not show that the pathway is active here.
Only part of this genome's gene assignments is listed here.

## Reaction sequence 1
Step 1: L-Glutamate => gamma-L-Glutamyl-L-cysteine. ATP + L-Glutamate + L-Cysteine <=> ADP + Orthophosphate + gamma-L-Glutamyl-L-cysteine (R00894, EC 6.3.2.2). Catalysed by glutamate---cysteine ligase: gshA (HH212_04580), HH212_07785; glutamate---cysteine ligase / carboxylate-amine ligase: HH212_11435, HH212_21310.
Step 2: gamma-L-Glutamyl-L-cysteine => Glutathione. ATP + gamma-L-Glutamyl-L-cysteine + Glycine <=> ADP + Orthophosphate + Glutathione (R00497, EC 6.3.2.3). Catalysed by glutathione synthase: gshB (HH212_04570).

## Further reactions
* 5-Oxoproline => L-Glutamate. ATP + 5-Oxoproline + 2 H2O <=> ADP + Orthophosphate + L-Glutamate (R00251, EC 3.5.2.9). Catalysed by 5-oxoprolinase (ATP-hydrolysing): HH212_22150.
* Glutathione => Glutathione disulfide. Hydrogen peroxide + 2 Glutathione <=> Glutathione disulfide + 2 H2O (R00274, EC 1.11.1.9). Catalysed by glutathione peroxidase: HH212_03940, HH212_07955, btuE (HH212_21165).
* Glutathione => Cys-Gly + L-Glutamate. Glutathione + H2O <=> Cys-Gly + L-Glutamate (R00494, EC 3.4.19.13). Catalysed by gamma-glutamyltranspeptidase / glutathione hydrolase: ggt (HH212_01050), ggt (HH212_03705).
* Cys-Gly => Glycine + L-Cysteine. Cys-Gly + H2O <=> L-Cysteine + Glycine (R00899, EC 3.4.11.1, 3.4.11.2). Catalysed by leucyl aminopeptidase: HH212_00675; aminopeptidase N: pepN (HH212_12475), pepN (HH212_23990).
* Glutathione + L-Amino acid => (5-L-Glutamyl)-L-amino acid + Cys-Gly. Glutathione + L-Amino acid <=> Cys-Gly + (5-L-Glutamyl)-L-amino acid (R01262, EC 2.3.2.2). Catalysed by gamma-glutamyltranspeptidase / glutathione hydrolase: ggt.
* RX + Glutathione => R-S-Glutathione. RX + Glutathione <=> Halide + R-S-Glutathione (R03522, EC 2.5.1.18). Catalysed by glutathione S-transferase: HH212_03745, HH212_06845, HH212_10095, HH212_10180, gstA (HH212_11860), HH212_11905, HH212_16290, HH212_26530.
* R-S-Glutathione => R-S-Cysteinylglycine + L-Glutamate. R-S-Glutathione + H2O <=> R-S-Cysteinylglycine + L-Glutamate (R03916, EC 2.3.2.2). Catalysed by gamma-glutamyltranspeptidase / glutathione hydrolase: ggt.
* R-S-Cysteinylglycine => S-Substituted L-cysteine + Glycine. R-S-Cysteinylglycine + H2O <=> S-Substituted L-cysteine + Glycine (R04951, EC 3.4.11.1, 3.4.11.2). Catalysed by leucyl aminopeptidase: HH212_00675; aminopeptidase N: pepN.
* Glutathione <=> Cys-Gly + 5-Oxoproline (R11861, EC 4.3.2.7). Catalysed by glutathione-specific gamma-glutamylcyclotransferase: HH212_15715.
* Glutathione => Glutathione disulfide. 2 Glutathione + ROOH <=> Glutathione disulfide + H2O + ROH (R12578, EC 1.11.1.27). Catalysed by glutathione-dependent peroxiredoxin: HH212_25905; glutaredoxin/glutathione-dependent peroxiredoxin: HH212_03525.
* NADP+ => NADPH. Isocitrate + NADP+ <=> 2-Oxoglutarate + CO2 + NADPH + H+ (R00267, EC 1.1.1.42). Catalysed by isocitrate dehydrogenase: icd (HH212_00765), HH212_08290.
* NADP+ => NADPH. beta-D-Glucose 6-phosphate + NADP+ <=> D-Glucono-1,5-lactone 6-phosphate + NADPH + H+ (R02736, EC 1.1.1.363, 1.1.1.49). Catalysed by glucose-6-phosphate 1-dehydrogenase: zwf (HH212_13990), zwf (HH212_19150).
* Putrescine => Spermidine. S-Adenosylmethioninamine + Putrescine <=> 5'-Methylthioadenosine + Spermidine (R01920, EC 2.5.1.16). Catalysed by spermidine synthase: HH212_20705, HH212_25435.
* Cadaverine => Aminopropylcadaverine. S-Adenosylmethioninamine + Cadaverine <=> 5'-Methylthioadenosine + Aminopropylcadaverine (R08359, EC 2.5.1.16). Catalysed by spermidine synthase: HH212_20705, HH212_25435.

Name of this pathway: Glutathione metabolism - Massilia forsythiae
KEGG pathway mfy00480
Class: Metabolism > Metabolism of other amino acids

## Modules complete in this genome
* Glutathione biosynthesis, glutamate => glutathione (M00118)
